Organism: Danio rerio

Receptors in cell-cell communication lists:
- notch1a (Neurogenic locus notch homolog protein 1): listed by CellChatDB; NOTCH signalling; cell-cell contact; PMID 22353464
- notch1b: listed by CellChatDB; NOTCH signalling; cell-cell contact; PMID 22353464
- notch2: listed by CellChatDB; NOTCH signalling; cell-cell contact; PMID 22353464
- notch3: listed by CellChatDB; NOTCH signalling; cell-cell contact; PMID 22353464
- si:ch73-281k2.5: listed by CellChatDB; NOTCH signalling; cell-cell contact; PMID 22353464

Ligand: jag1a
Protein name: Protein jagged-1a